Arl15
Organism: Mus musculus (translated from human by orthology)
Modification: phosphorylation
Evidence: text mining, prediction, high-throughput screens or automatic expansion of pathway diagrams; not curated as such by hand; the effect may be indirect
Protein name: ADP-ribosylation factor-like protein 15

Proteins and sites reported downstream:
Pdpk1: Ser244 [REACH; PMID 28322786]